# Cell cycle organisation > mitosis and meiosis > meiotic recombination > meiotic crossover > class II interference-insensitive crossover pathway > MUS81-dependent pathway > MUS81-EME1 Holliday junction cleavage heterodimer > component MUS81

Organism: Oryza alta
Source: MapMan bin assignment (PLAZA 5.0)

Genes assigned to this bin (2):
- GWHGAZTO006911
- GWHGAZTO059246

Identifier: 13.3.5.5.2.1.1.1
Parent bin: Cell cycle organisation > mitosis and meiosis > meiotic recombination > meiotic crossover > class II interference-insensitive crossover pathway > MUS81-dependent pathway > MUS81-EME1 Holliday junction cleavage heterodimer
